Ubiquinone and other terpenoid-quinone biosynthesis - Duganella zoogloeoides
KEGG pathway dzo00130
Organism: Duganella zoogloeoides (Prokaryotes > Bacteria > Betaproteobacteria > Duganella)
Genes are placed on KEGG's reference pathway by orthology. The organism may not use every step.
Class: Metabolism > Metabolism of cofactors and vitamins

Ubiquinone biosynthesis, prokaryotes, chorismate (+ polyprenyl-PP) => ubiquinol (module M00117, complete in this genome)
1) Chorismate <=> 4-Hydroxybenzoate. 4-Hydroxybenzoate + Pyruvate <=> Chorismate (R01302, EC 4.1.3.40). Catalysed by chorismate lyase: SR858_22410.
2) 4-Hydroxybenzoate + all-trans-Polyprenyl diphosphate => 4-Hydroxy-3-polyprenylbenzoate. all-trans-Polyprenyl diphosphate + 4-Hydroxybenzoate <=> 4-Hydroxy-3-polyprenylbenzoate + Diphosphate (R05000, EC 2.5.1.39). Catalysed by 4-hydroxybenzoate polyprenyltransferase: ubiA (SR858_02725).
3) 4-Hydroxy-3-polyprenylbenzoate => 2-Polyprenylphenol. 2-Polyprenylphenol + CO2 <=> 4-Hydroxy-3-polyprenylbenzoate (R04985, EC 4.1.1.98). Catalysed by 4-hydroxy-3-polyprenylbenzoate decarboxylase: ubiD (SR858_06300); flavin prenyltransferase: SR858_26805.
4) 2-Polyprenylphenol => 2-Polyprenyl-6-hydroxyphenol. 2-Polyprenylphenol + NADPH + H+ + Oxygen <=> 2-Polyprenyl-6-hydroxyphenol + NADP+ + H2O (R08768, EC 1.14.13.240). Catalysed by 2-polyprenylphenol 6-hydroxylase: SR858_01605.
5) 2-Polyprenyl-6-hydroxyphenol => 2-Polyprenyl-6-methoxyphenol. 2-Polyprenyl-6-hydroxyphenol + S-Adenosyl-L-methionine <=> 2-Polyprenyl-6-methoxyphenol + S-Adenosyl-L-homocysteine (R08769, EC 2.1.1.222). Catalysed by 2-polyprenyl-6-hydroxyphenyl methylase / 3-demethylubiquinone-9 3-methyltransferase: ubiG (SR858_20055).
6) 2-Polyprenyl-6-methoxyphenol => 2-Methoxy-6-all-trans-polyprenyl-1,4-benzoquinol. 2-Polyprenyl-6-methoxyphenol + Oxygen <=> 2-Methoxy-6-all-trans-polyprenyl-1,4-benzoquinol + H2O (R12658, EC 1.14.13.-). Catalysed by 2-octaprenyl-6-methoxyphenol hydroxylase: SR858_00560.
7) 2-Methoxy-6-all-trans-polyprenyl-1,4-benzoquinol => 5-Methoxy-2-methyl-3-(all-trans-polyprenyl)benzene-1,4-diol. S-Adenosyl-L-methionine + 2-Methoxy-6-all-trans-polyprenyl-1,4-benzoquinol <=> S-Adenosyl-L-homocysteine + 5-Methoxy-2-methyl-3-(all-trans-polyprenyl)benzene-1,4-diol (R09737, EC 2.1.1.201). Catalysed by demethylmenaquinone methyltransferase / 2-methoxy-6-polyprenyl-1,4-benzoquinol methylase: ubiE (SR858_23775).
8) 5-Methoxy-2-methyl-3-(all-trans-polyprenyl)benzene-1,4-diol => 3-Demethylubiquinol. 5-Methoxy-2-methyl-3-(all-trans-polyprenyl)benzene-1,4-diol + Reduced acceptor + Oxygen <=> 3-Demethylubiquinol + Acceptor + H2O (R12067, EC 1.14.99.60). Catalysed by 3-demethoxyubiquinol 3-hydroxylase: coq7 (SR858_02355).
9) 3-Demethylubiquinol => Ubiquinol. S-Adenosyl-L-methionine + 3-Demethylubiquinol <=> S-Adenosyl-L-homocysteine + Ubiquinol (R12657, EC 2.1.1.64). Catalysed by 2-polyprenyl-6-hydroxyphenyl methylase / 3-demethylubiquinone-9 3-methyltransferase: ubiG.

Further reactions
- Demethylmenaquinol => Menaquinol. Demethylmenaquinol + S-Adenosyl-L-methionine <=> Menaquinol + S-Adenosyl-L-homocysteine (R09736, EC 2.1.1.163). Catalysed by demethylmenaquinone methyltransferase / 2-methoxy-6-polyprenyl-1,4-benzoquinol methylase: ubiE.
- Phylloquinone => Phylloquinol. Phylloquinone + NADH + H+ <=> Phylloquinol + NAD+ (R03816, EC 1.6.5.2). Catalysed by NAD(P)H dehydrogenase (quinone): SR858_05265; NAD(P)H dehydrogenase (quinone): wrbA (SR858_10890), SR858_13345; NAD(P)H dehydrogenase (quinone): SR858_07770.
- Links 2-Polyprenyl-3-methyl-6-methoxy-1,4-benzoquinone and 2-Polyprenyl-3-methyl-5-hydroxy-6-methoxy-1,4-benzoquinone. 2-Polyprenyl-3-methyl-6-methoxy-1,4-benzoquinone + Reduced acceptor + Oxygen <=> 2-Polyprenyl-3-methyl-5-hydroxy-6-methoxy-1,4-benzoquinone + Acceptor + H2O (R08775, EC 1.14.13.-). Catalysed by 3-demethoxyubiquinol 3-hydroxylase: coq7.
- Menaquinone => Menaquinol. Menaquinone + H+ + NADH <=> Menaquinol + NAD+ (R02964, EC 1.6.5.2). Catalysed by NAD(P)H dehydrogenase (quinone): SR858_05265; NAD(P)H dehydrogenase (quinone): wrbA, SR858_13345; NAD(P)H dehydrogenase (quinone): SR858_07770.
- 3-(4-Hydroxyphenyl)pyruvate => Homogentisate. 3-(4-Hydroxyphenyl)pyruvate + Oxygen <=> Homogentisate + CO2 (R02521, EC 1.13.11.27). Catalysed by 4-hydroxyphenylpyruvate dioxygenase: SR858_21215, hppD (SR858_24790).
- 2-Polyprenyl-6-methoxyphenol + Oxygen <=> 2-Polyprenyl-6-methoxy-1,4-benzoquinone + H2O (R08773, EC 1.14.13.-). Catalysed by 2-octaprenyl-6-methoxyphenol hydroxylase: SR858_00560.
- 2-Polyprenyl-6-methoxy-1,4-benzoquinone + S-Adenosyl-L-methionine <=> 2-Polyprenyl-3-methyl-6-methoxy-1,4-benzoquinone + S-Adenosyl-L-homocysteine (R08774). Catalysed by demethylmenaquinone methyltransferase / 2-methoxy-6-polyprenyl-1,4-benzoquinol methylase: ubiE.

Modules complete in this genome
- Ubiquinone biosynthesis, prokaryotes, chorismate (+ polyprenyl-PP) => ubiquinol (M00117)
